# Acarbose and validamycin biosynthesis - Mycobacterium spongiae
KEGG pathway mspg00525
Organism: Mycobacterium spongiae (Prokaryotes > Bacteria > Actinomycetota > Mycobacterium)
Genes are placed on KEGG's reference pathway by orthology. The organism may not use every step.
Class: Metabolism > Biosynthesis of other secondary metabolites

Reactions:
  D-Glucose 1-phosphate => dTDP-glucose. dTTP + D-Glucose 1-phosphate <=> Diphosphate + dTDP-glucose (R02328, EC 2.7.7.24). Catalysed by glucose-1-phosphate thymidylyltransferase: rfbA (F6B93_02375).
  dTDP-glucose => dTDP-4-oxo-6-deoxy-D-glucose. dTDP-glucose <=> dTDP-4-oxo-6-deoxy-D-glucose + H2O (R06513, EC 4.2.1.46). Catalysed by dTDP-glucose 4,6-dehydratase: rfbB (F6B93_04580).

Compounds on the reference map, across all species:
D-Glucose 1-phosphate; dTDP-glucose; dTDP-4-amino-4,6-dideoxy-D-glucose; Acarbose; dTDP-4-oxo-6-deoxy-D-glucose; Validamycin A; 2-epi-5-epi-Valiolone; 2-epi-5-epi-Valiolone 7-phosphate; 5-epi-Valiolone 7-phosphate; 5-epi-Valiolone; 2-Keto-5-epi-valiolone; Valienone; Valienone 7-phosphate; Salbostatin; Cetoniacytone A; Validoxylamine A; alpha-D-Sedoheptulopyranose 7-phosphate; Acarbose 7IV-phosphate; 5-epi-Valiolol 7-phosphate; 1-epi-Valienol 7-phosphate; 1,7-Diphospho-1-epi-valienol; NDP-1-epi-valienol 7-phosphate; dTDP-acarviose-7-phosphate; 1-epi-Valienol 1-phosphate; NDP-1-epi-valienol; Salbostatin 6'-phosphate; Validamine 7-phosphate; Validone 7-phosphate; Validoxylamine A 7'-phosphate; 2-Amino-5-epi-valiolone; 2-Aminovalienone; Cetoniacytone B; Validamycin B; Valienol 1-phosphate; GDP-valienol; Valienol 7-phosphate

Related pathways:
  Pentose phosphate pathway; Amino sugar and nucleotide sugar metabolism
